Cholesterol biosynthesis in Gasterosteus aculeatus aculeatus

Class: Steroid biosynthesis. Proteins placed by automatic annotation (unreviewed entries).

Member: diphosphomevalonate decarboxylase (EC 4.1.1.33). Genes: ENSGACG00000015940.2 (G3PTV2)
  (R)-5-diphosphomevalonate + ATP = isopentenyl diphosphate + ADP + CO2 + phosphate [RHEA:23732]
Member: 7-dehydrocholesterol reductase (EC 1.3.1.21). Genes: ENSGACG00000014264.2 (G3PMK9)
  cholesterol + NADP(+) = 7-dehydrocholesterol + NADPH + H(+) [RHEA:23984]
  7-dehydrodesmosterol + NADPH + H(+) = desmosterol + NADP(+) [RHEA:46740]
Member: Delta(14)-sterol reductase (EC 1.3.1.70). Genes: ENSGACG00000004093.2 (G3NJ66)
  5alpha-cholest-8,14-dien-3beta-ol + NADPH + H(+) = 5alpha-cholest-8-en-3beta-ol + NADP(+) [RHEA:46456]
  4,4-dimethyl-5alpha-cholesta-8,24-dien-3beta-ol + NADP(+) = 4,4-dimethyl-5alpha-cholesta-8,14,24-trien-3beta-ol + NADPH + H(+) [RHEA:18561]
  4,4-dimethyl-8,14-cholestadien-3beta-ol + NADPH + H(+) = 4,4-dimethyl-5alpha-cholest-8-en-3beta-ol + NADP(+) [RHEA:46812]
Member: Delta(14)-sterol reductase (EC 1.3.1.70). Genes: ENSGACG00000020280.2 (G3QA83)
  5alpha-cholest-8,14-dien-3beta-ol + NADPH + H(+) = 5alpha-cholest-8-en-3beta-ol + NADP(+) [RHEA:46456]
  4,4-dimethyl-8,14-cholestadien-3beta-ol + NADPH + H(+) = 4,4-dimethyl-5alpha-cholest-8-en-3beta-ol + NADP(+) [RHEA:46812]
  4,4-dimethyl-5alpha-cholesta-8,24-dien-3beta-ol + NADP(+) = 4,4-dimethyl-5alpha-cholesta-8,14,24-trien-3beta-ol + NADPH + H(+) [RHEA:18561]
